Oxidative phosphorylation in Paenibacillus xylanilyticus

Class: Energy metabolism. Proteins placed by automatic annotation (unreviewed entries).

Member: cytochrome-c oxidase (EC 7.1.1.9). Genes: ctaD (HP552_07190, A0A7Y6EUR3)
  4 Fe(II)-[cytochrome c] + O2 + 8 H(+)(in) = 4 Fe(III)-[cytochrome c] + 2 H2O + 4 H(+)(out) [RHEA:11436]
